MapMan bin: Solute transport > channels > MCU calcium uniporter complex > channel component MCU
Species: Trifolium pratense
Database: MapMan bin assignment (PLAZA 5.0)
Identifier: 24.3.15.1
Parent bin: Solute transport > channels > MCU calcium uniporter complex

Genes assigned to this bin (5):
TPR.G15398 TPR.G15738 TPR.G20283 TPR.G23213 TPR.G37305
